starch biosynthesis in Saccharina japonica
Subsystem of 16bestgem Saccharina japonica, a genome-scale metabolic model of Saccharina japonica. It holds 5 reactions and 10 genes.

- α-D-glucose 6-phosphate ⇌ β-D-fructofuranose 6-phosphate in the cytosol. beta-D-Glucose 6-phosphate ketol-isomerase, encoded by (SJ08179) or (SJ00085) or (SJ05004) or (SJ06599) or (SJ00085 and SJ08179).
- α-D-glucopyranose 1-phosphate ⇌ D-glucopyranose 6-phosphate in the cytosol. alpha-D-Glucose 1-phosphate 1,6-phosphomutase, encoded by (SJ05004) or (SJ18341) or (SJ12467) or (SJ12510) or (SJ02279).
- α-amylose → amylopectin in the cytosol. RXN-14372, encoded by SJ06102.
- ADP-α-D-glucose + a (1→4)-α-D-glucan ⇌ ADP + a (1→4)-α-D-glucan in the cytosol. ADP-glucose:1,4-alpha-D-glucan 4-alpha-D-glucosyltransferase, encoded by SJ06194.
- a (1→4)-α-D-glucan → a (1,6)-α-D-glucosyl-(1,4)-α-glucan in the cytosol. RXN-14371, encoded by SJ06102.

Genes: SJ06194, SJ08179, SJ00085, SJ05004, SJ06599, SJ18341, SJ12467, SJ12510, SJ02279, SJ06102